Organism: Neurospora tetrasperma FGSC 2508. Proteins placed by automatic annotation (unreviewed entries).

Sub-pathway: L-alanine and anthranilate from L-kynurenine
Step 1 of 1: kynureninase (EC 3.7.1.3). Genes: BNA5 (NEUTE1DRAFT_145950, F8MJM3), BNA5 (NEUTE1DRAFT_82447, F8MK41)
  L-kynurenine + H2O = anthranilate + L-alanine + H(+) [RHEA:16813]
  3-hydroxy-L-kynurenine + H2O = 3-hydroxyanthranilate + L-alanine + H(+) [RHEA:25143]

Pathway: L-kynurenine degradation (amino-acid degradation) in Neurospora tetrasperma FGSC 2508.
